Flp/Tad pili in Brevinematales bacterium NS

Genome GCA_025266855.1 (Spirochaetota); 1 of 12 orthologous groups present.

- TadD, Flp/Tad pilus assembly pilotin TadD, contains TPR repeats (COG5010): BREVNS_0223 (QJR20973.1, 1048 aa), BREVNS_1298 (QJR22048.1, 455 aa), BREVNS_1451 (QJR22201.1, 389 aa), BREVNS_2100 (QJR22850.1, 237 aa)
Not found in this genome: CpaA (COG4960), CpaB (COG3745), CpaC (COG4964), CpaE (COG4963), CpaF (COG4962), Flp (COG3847), RcpB (COG6008), TadB (COG4965), TadC (COG2064), TadE (COG4961), TadF (COG6007)
